A KEGG organism pathway
Organism: Crinalium epipsammum (Prokaryotes > Bacteria > Cyanobacteriota > Crinalium)
The steps and any description are KEGG's general ones. This genome's genes are matched to them by orthology.

[Reaction sequence 1]
1. L-Valine <=> 3-Methyl-2-oxobutanoic acid. L-Valine + 2-Oxoglutarate <=> 3-Methyl-2-oxobutanoic acid + L-Glutamate (R01214, EC 2.6.1.42). Catalysed by branched-chain amino acid aminotransferase: Cri9333_3337.
2. 3-Methyl-2-oxobutanoic acid => 2-Dehydropantoate. 5,10-Methylenetetrahydrofolate + 3-Methyl-2-oxobutanoic acid + H2O <=> Tetrahydrofolate + 2-Dehydropantoate (R01226, EC 2.1.2.11). Catalysed by 3-methyl-2-oxobutanoate hydroxymethyltransferase: Cri9333_4174.
3. 2-Dehydropantoate <=> (R)-Pantoate. (R)-Pantoate + NADP+ <=> 2-Dehydropantoate + NADPH + H+ (R02472, EC 1.1.1.169). Catalysed by 2-dehydropantoate 2-reductase: Cri9333_4182.
4. New starting compound: L-Aspartate => beta-Alanine. L-Aspartate <=> beta-Alanine + CO2 (R00489, EC 4.1.1.11). Catalysed by aspartate 1-decarboxylase: Cri9333_2966.
5. (R)-Pantoate + beta-Alanine => Pantothenate. ATP + (R)-Pantoate + beta-Alanine <=> AMP + Diphosphate + Pantothenate (R02473, EC 6.3.2.1). Catalysed by pantoate ligase / CMP/dCMP kinase: Cri9333_3013.

[Reaction sequence 2]
1. Pantothenate => D-4'-Phosphopantothenate. ATP + Pantothenate <=> ADP + D-4'-Phosphopantothenate (R03018, EC 2.7.1.33). Catalysed by type III pantothenate kinase: Cri9333_1989.
2. D-4'-Phosphopantothenate => (R)-4'-Phosphopantothenoyl-L-cysteine. CTP + D-4'-Phosphopantothenate + L-Cysteine <=> CMP + Diphosphate + (R)-4'-Phosphopantothenoyl-L-cysteine (R04231, EC 6.3.2.5). Catalysed by phosphopantothenoylcysteine decarboxylase / phosphopantothenate---cysteine ligase: Cri9333_2886.
3. (R)-4'-Phosphopantothenoyl-L-cysteine => Pantetheine 4'-phosphate. (R)-4'-Phosphopantothenoyl-L-cysteine <=> Pantetheine 4'-phosphate + CO2 (R03269, EC 4.1.1.36). Catalysed by phosphopantothenoylcysteine decarboxylase / phosphopantothenate---cysteine ligase: Cri9333_2886.
4. Pantetheine 4'-phosphate <=> Dephospho-CoA. ATP + Pantetheine 4'-phosphate <=> Diphosphate + Dephospho-CoA (R03035, EC 2.7.7.3). Catalysed by pantetheine-phosphate adenylyltransferase: Cri9333_4572.
5. Dephospho-CoA => CoA. ATP + Dephospho-CoA <=> ADP + CoA (R00130, EC 2.7.1.24). Catalysed by dephospho-CoA kinase: Cri9333_1624.

[Further reactions]
  3-Aminopropanal => beta-Alanine. 3-Aminopropanal + NAD+ + H2O <=> beta-Alanine + NADH + H+ (R00904, EC 1.2.1.3). Catalysed by aldehyde dehydrogenase (NAD+): Cri9333_2452.
  CoA + Apo-[acyl-carrier protein] => Acyl-carrier protein + Adenosine 3',5'-bisphosphate. CoA + Apo-[acyl-carrier protein] <=> Adenosine 3',5'-bisphosphate + Acyl-carrier protein (R01625, EC 2.7.8.-). Catalysed by 4'-phosphopantetheinyl transferase: Cri9333_4380.
  Pyruvate => (S)-2-Acetolactate. (S)-2-Acetolactate + CO2 <=> 2 Pyruvate (R00226, EC 2.2.1.6). Catalysed by acetolactate synthase I/II/III large subunit: Cri9333_0191, Cri9333_3128; acetolactate synthase I/III small subunit: Cri9333_4237.
  (S)-2-Acetolactate => (R)-2,3-Dihydroxy-3-methylbutanoate. (R)-2,3-Dihydroxy-3-methylbutanoate + NADP+ <=> (S)-2-Acetolactate + NADPH + H+ (R04439, EC 1.1.1.86). Catalysed by ketol-acid reductoisomerase: Cri9333_3281.
  (R)-2,3-Dihydroxy-3-methylbutanoate => 3-Methyl-2-oxobutanoic acid. (R)-2,3-Dihydroxy-3-methylbutanoate <=> 3-Methyl-2-oxobutanoic acid + H2O (R04441, EC 4.2.1.9). Catalysed by dihydroxy-acid dehydratase: Cri9333_1348.
  Pantetheine => Pantetheine 4'-phosphate. ATP + Pantetheine <=> ADP + Pantetheine 4'-phosphate (R02971, EC 2.7.1.33). Catalysed by type III pantothenate kinase: Cri9333_1989.
  N-((R)-Pantothenoyl)-L-cysteine => (R)-4'-Phosphopantothenoyl-L-cysteine. ATP + N-((R)-Pantothenoyl)-L-cysteine <=> ADP + (R)-4'-Phosphopantothenoyl-L-cysteine (R04391, EC 2.7.1.33). Catalysed by type III pantothenate kinase: Cri9333_1989.

This pathway is Pantothenate and CoA biosynthesis - Crinalium epipsammum.
KEGG pathway cep00770
Class: Metabolism > Metabolism of cofactors and vitamins

[Modules complete in this genome]
  Valine/isoleucine biosynthesis, pyruvate => valine / 2-oxobutanoate => isoleucine (M00019)
  Pantothenate biosynthesis, valine/L-aspartate => pantothenate (M00119)
  Coenzyme A biosynthesis, pantothenate => CoA (M00120)
